Biotin metabolism in Cronobacter sakazakii ES15
Subsystem of AGORA2 Cronobacter sakazakii ES15, a genome-scale metabolic model of Cronobacter sakazakii ES15, version 2.01. It holds 19 reactions and 13 genes.

- L-alanine + H+ + Pimeloyl-CoA ⇌ 8-Amino-7-oxononanoate + CO2 + CoA in the cytosol. 8-amino-7-oxononanoate synthase (EC 2.3.1.47), no gene assigned. MetaNetX MNXR733.
- 8-Amino-7-oxononanoate + S-Adenosyl-L-methionine ⇌ S-Adenosyl-4-methylthio-2-oxobutanoate + 7,8-Diaminononanoate in the cytosol. adenosylmethionine-8-amino-7-oxononanoate transaminase (EC 2.6.1.62), encoded by 1138308.5.2655.peg. MetaNetX MNXR700.
- ATP + CO2 + 7,8-Diaminononanoate → ADP + Dethiobiotin + 3 H+ + phosphate in the cytosol. dethiobiotin synthase (EC 6.3.3.3), encoded by 1138308.5.1907.peg or 1138308.5.2651.peg. MetaNetX MNXR1455.
- S-Adenosyl-L-methionine + Dethiobiotin + Sulfur → Biotin + 5-Deoxyadenosine + H+ + L-methionine in the cytosol. Biotin synthase (EC 2.8.1.6), encoded by 1138308.5.2654.peg. MetaNetX MNXR81823.
- Biotin amide + H2O ⇌ Biotin + Ammonium in the cytosol. Biotin-amide amidohydrolase, encoded by WP_004386943.1 or ES15_RS18780.
- d-biotin d-sulfoxide + H+ + NADH → Biotin + H2O + NAD+ in the cytosol. Biotin sulfoxide reductase (EC 1.-.-.-), encoded by ES15_RS00785 or WP_014727845.1. MetaNetX MNXR26767.
- d-biotin d-sulfoxide + H+ + NADPH → Biotin + H2O + NADP+ in the cytosol. Biotin sulfoxide reductase (EC 1.-.-.-), encoded by WP_014727845.1 or ES15_RS00785. MetaNetX MNXR26768.
- Holocarboxylase (biotin covalent bound to Lys residue of apoC) + ATP + Bicarbonate → ADP + Carboxybiotin-carboxyl-carrier protein + H+ + phosphate in the cytosol. biotin-carboxyl-carrier-protein:carbon-dioxide ligase (ADP-forming), encoded by (ES15_RS17985 and unknown gene and ES15_RS18265 and ES15_RS17990) or WP_014729389.1.
- Biocytin + H2O → Biotin + L-lysine in the cytosol. Biotinidase (Biotin) (EC 3.5.1.12), encoded by ES15_RS18780 or WP_004386943.1. MetaNetX MNXR96331.
- S-Adenosyl-L-methionine + Malonyl-CoA → S-Adenosyl-L-homocysteine + Malonyl-CoA methyl ester in the cytosol. Malonyl-CoA methyltransferase BioC (EC 2.1.1.197), no gene assigned.
- H+ + Malonyl-[acyl-carrier protein] + Malonyl-CoA methyl ester → 3-ketoglutaryl-ACP methyl ester + CO2 + CoA in the cytosol. Malonyl-CoA condensation catalyzed by FabH, no gene assigned.
- 3-ketoglutaryl-ACP methyl ester + H+ + NADPH → 3-hydroxyglutaryl-ACP methyl ester + NADP+ in the cytosol. 3-ketoacyl-ACP-reductase (FabG), no gene assigned.
- 3-hydroxyglutaryl-ACP methyl ester → Enoylglutaryl-ACP methyl ester + H2O in the cytosol. 3-hydroxyacyl-ACP-dehydratase (FabZ), no gene assigned.
- Enoylglutaryl-ACP methyl ester + H+ + NADPH → Glutaryl-ACP methyl ester + NADP+ in the cytosol. Enoyl-ACP-reductase (FabI), no gene assigned.
- Glutaryl-ACP methyl ester + H+ + Malonyl-[acyl-carrier protein] → 3-ketopimeloyl-ACP methyl ester + acyl carrier protein + CO2 in the cytosol. Glutaryl-ACP condensation catalyzed by FabB or FabF, no gene assigned.
- 3-ketopimeloyl-ACP methyl ester + H+ + NADPH → 3-hydroxypimeloyl-ACP methyl ester + NADP+ in the cytosol. 3-ketoacyl-ACP-reductase (FabG), no gene assigned.
- 3-hydroxypimeloyl-ACP methyl ester → Enoylpimeloyl-ACP methyl ester + H2O in the cytosol. 3-hydroxyacyl-ACP-dehydratase (FabZ), no gene assigned.
- Enoylpimeloyl-ACP methyl ester + H+ + NADPH → NADP+ + Pimeloyl-ACP methyl ester in the cytosol. Enoyl-ACP-reductase (FabI), no gene assigned.
- H2O + Pimeloyl-ACP methyl ester → H+ + methanol + Pimeloyl-ACP in the cytosol. Cleavage of ester from pimeloyl-ACP methyl ester (BioH) (EC 3.1.1.85), encoded by 1138308.5.258_4.peg.

Genes: 1138308.5.2655.peg, WP_004386943.1, ES15_RS18780, ES15_RS00785, WP_014727845.1, ES15_RS17985, ES15_RS18265, ES15_RS17990, WP_014729389.1, 1138308.5.2654.peg, 1138308.5.1907.peg, 1138308.5.2651.peg, 1138308.5.258_4.peg